Organism: Salicibibacter halophilus. Proteins placed by automatic annotation (unreviewed entries).

Sub-pathway: IMP from hypoxanthine
Step 1 of 1: hypoxanthine phosphoribosyltransferase (EC 2.4.2.8). Genes: hpt (EPH95_10445, A0A514LJT4)
  IMP + diphosphate = hypoxanthine + 5-phospho-alpha-D-ribose 1-diphosphate [RHEA:17973]
  GMP + diphosphate = guanine + 5-phospho-alpha-D-ribose 1-diphosphate [RHEA:25424]

Pathway: IMP biosynthesis via salvage pathway (purine metabolism) in Salicibibacter halophilus.
